Pathway: Riboflavin metabolism - Sphingosinicella microcystinivorans
KEGG pathway smic00740
Organism: Sphingosinicella microcystinivorans (Prokaryotes > Bacteria > Alphaproteobacteria > Sphingosinicella)
The steps and any description are KEGG's general ones. This genome's genes are matched to them by orthology.
Class: Metabolism > Metabolism of cofactors and vitamins

## Riboflavin biosynthesis, plants and bacteria, GTP => riboflavin/FMN/FAD (module M00125, partly present)
(1) GTP => 2,5-Diamino-6-(5-phospho-D-ribosylamino)pyrimidin-4(3H)-one. GTP + 4 H2O <=> Formate + 2,5-Diamino-6-(5-phospho-D-ribosylamino)pyrimidin-4(3H)-one + 2 Orthophosphate (R00425, EC 3.5.4.25). Catalysed by GTP cyclohydrolase II: SmB9_07490; 3,4-dihydroxy 2-butanone 4-phosphate synthase / GTP cyclohydrolase II: ribBA (SmB9_34740).
(2) 2,5-Diamino-6-(5-phospho-D-ribosylamino)pyrimidin-4(3H)-one => 5-Amino-6-(5'-phosphoribosylamino)uracil. 2,5-Diamino-6-(5-phospho-D-ribosylamino)pyrimidin-4(3H)-one + H2O <=> 5-Amino-6-(5'-phosphoribosylamino)uracil + Ammonia (R03459, EC 3.5.4.26). Catalysed by diaminohydroxyphosphoribosylaminopyrimidine deaminase / 5-amino-6-(5-phosphoribosylamino)uracil reductase: SmB9_34760.
(3) 5-Amino-6-(5'-phosphoribosylamino)uracil => 5-Amino-6-(5'-phospho-D-ribitylamino)uracil. 5-Amino-6-(5'-phospho-D-ribitylamino)uracil + NADP+ <=> 5-Amino-6-(5'-phosphoribosylamino)uracil + NADPH + H+ (R03458, EC 1.1.1.193). Catalysed by diaminohydroxyphosphoribosylaminopyrimidine deaminase / 5-amino-6-(5-phosphoribosylamino)uracil reductase: SmB9_34760.
(4) 5-Amino-6-(5'-phospho-D-ribitylamino)uracil => 5-Amino-6-(1-D-ribitylamino)uracil. Reaction R07280. No gene is listed for this step.
(5) New starting compound: D-Ribulose 5-phosphate => L-3,4-Dihydroxybutan-2-one 4-phosphate. D-Ribulose 5-phosphate <=> L-3,4-Dihydroxybutan-2-one 4-phosphate + Formate (R07281, EC 4.1.99.12). Catalysed by 3,4-dihydroxy 2-butanone 4-phosphate synthase / GTP cyclohydrolase II: ribBA.
(6) 5-Amino-6-(1-D-ribitylamino)uracil + L-3,4-Dihydroxybutan-2-one 4-phosphate => 6,7-Dimethyl-8-(D-ribityl)lumazine. 5-Amino-6-(1-D-ribitylamino)uracil + L-3,4-Dihydroxybutan-2-one 4-phosphate <=> 6,7-Dimethyl-8-(D-ribityl)lumazine + 2 H2O + Orthophosphate (R04457, EC 2.5.1.78). Catalysed by 6,7-dimethyl-8-ribityllumazine synthase: ribH (SmB9_34730).
(7) 6,7-Dimethyl-8-(D-ribityl)lumazine => Riboflavin. 2 6,7-Dimethyl-8-(D-ribityl)lumazine <=> Riboflavin + 5-Amino-6-(1-D-ribitylamino)uracil (R00066, EC 2.5.1.9). Catalysed by riboflavin synthase: SmB9_34750.
(8) Riboflavin => FMN. ATP + Riboflavin <=> ADP + FMN (R00549, EC 2.7.1.26). Catalysed by riboflavin kinase / FMN adenylyltransferase: ribF (SmB9_05950).
(9) FMN => FAD. ATP + FMN <=> Diphosphate + FAD (R00161, EC 2.7.7.2). Catalysed by riboflavin kinase / FMN adenylyltransferase: ribF.

## Further reactions
Dimethylallyl diphosphate => Dimethylallyl phosphate. Dimethylallyl diphosphate + H2O <=> Dimethylallyl phosphate + Orthophosphate (R12896, EC 3.6.1.-). Catalysed by ADP-ribose diphosphatase: SmB9_08130.
